Aminoacyl-tRNA biosynthesis - Oncorhynchus mykiss (rainbow trout)
KEGG pathway omy00970
Organism: Oncorhynchus mykiss (rainbow trout) (Eukaryotes > Animals > Fishes > other Teleostei)
Genes are placed on KEGG's reference pathway by orthology. The organism may not use every step.
Class: Genetic Information Processing > Translation

Reactions:
  L-Tyrosine => L-Tyrosyl-tRNA(Tyr). ATP + L-Tyrosine + tRNA(Tyr) <=> AMP + Diphosphate + L-Tyrosyl-tRNA(Tyr) (R02918, EC 6.1.1.1). Catalysed by tyrosyl-tRNA synthetase: yars2 (110493442), yars1 (110496753).
  L-Alanine => L-Alanyl-tRNA. ATP + L-Alanine + tRNA(Ala) <=> AMP + Diphosphate + L-Alanyl-tRNA (R03038, EC 6.1.1.7). Catalysed by alanyl-tRNA synthetase: aars2 (110493819), aars1 (110494639).
  L-Arginine => L-Arginyl-tRNA(Arg). ATP + L-Arginine + tRNA(Arg) <=> AMP + Diphosphate + L-Arginyl-tRNA(Arg) (R03646, EC 6.1.1.19). Catalysed by arginyl-tRNA synthetase: rars2 (110522106), rars1 (110533611), 110537516.
  L-Asparagine => L-Asparaginyl-tRNA(Asn). ATP + L-Asparagine + tRNA(Asn) <=> AMP + Diphosphate + L-Asparaginyl-tRNA(Asn) (R03648, EC 6.1.1.22). Catalysed by asparaginyl-tRNA synthetase: nars2 (110502953), nars1 (110523119), nars1 (110536774).
  L-Asparaginyl-tRNA(Asn) => L-Aspartyl-tRNA(Asn). L-Asparaginyl-tRNA(Asn) + L-Glutamate + Orthophosphate + ADP <=> L-Aspartyl-tRNA(Asn) + L-Glutamine + ATP + H2O (R04212, EC 6.3.5.6). Catalysed by aspartyl-tRNA(Asn)/glutamyl-tRNA(Gln) amidotransferase subunit A: qrsl1 (110505378); aspartyl-tRNA(Asn)/glutamyl-tRNA(Gln) amidotransferase subunit B: 110497381, 110534511; aspartyl-tRNA(Asn)/glutamyl-tRNA(Gln) amidotransferase subunit C: gatc (110525745).
  L-Cysteine => L-Cysteinyl-tRNA(Cys). ATP + L-Cysteine + tRNA(Cys) <=> AMP + Diphosphate + L-Cysteinyl-tRNA(Cys) (R03650, EC 6.1.1.16). Catalysed by cysteinyl-tRNA synthetase: cars1 (110526797), 110526798, cars2 (110527596).
  L-Glutamine => Glutaminyl-tRNA. ATP + L-Glutamine + tRNA(Gln) <=> AMP + Diphosphate + Glutaminyl-tRNA (R03652, EC 6.1.1.18). Catalysed by glutaminyl-tRNA synthetase: qars1 (110492456).
  Glutaminyl-tRNA => L-Glutamyl-tRNA(Gln). Glutaminyl-tRNA + L-Glutamate + Orthophosphate + ADP <=> L-Glutamyl-tRNA(Gln) + L-Glutamine + ATP + H2O (R03905, EC 6.3.5.7). Catalysed by aspartyl-tRNA(Asn)/glutamyl-tRNA(Gln) amidotransferase subunit A: qrsl1; aspartyl-tRNA(Asn)/glutamyl-tRNA(Gln) amidotransferase subunit B: 110497381, 110534511; aspartyl-tRNA(Asn)/glutamyl-tRNA(Gln) amidotransferase subunit C: gatc.
  Glycine => Glycyl-tRNA(Gly). ATP + Glycine + tRNA(Gly) <=> AMP + Diphosphate + Glycyl-tRNA(Gly) (R03654, EC 6.1.1.14). Catalysed by glycyl-tRNA synthetase: gars1 (110536520).
  L-Histidine => L-Histidyl-tRNA(His). ATP + L-Histidine + tRNA(His) <=> AMP + Diphosphate + L-Histidyl-tRNA(His) (R03655, EC 6.1.1.21). Catalysed by histidyl-tRNA synthetase: hars (110504998).
  L-Isoleucine => L-Isoleucyl-tRNA(Ile). ATP + L-Isoleucine + tRNA(Ile) <=> AMP + Diphosphate + L-Isoleucyl-tRNA(Ile) (R03656, EC 6.1.1.5). Catalysed by isoleucyl-tRNA synthetase: iars2 (110498077), iars1 (110528650).
  L-Leucine => L-Leucyl-tRNA. ATP + L-Leucine + tRNA(Leu) <=> AMP + Diphosphate + L-Leucyl-tRNA (R03657, EC 6.1.1.4). Catalysed by leucyl-tRNA synthetase: lars2 (110485090), lars1b (110534848), lars1b (110537773).
  L-Lysine => L-Lysyl-tRNA. ATP + L-Lysine + tRNA(Lys) <=> AMP + Diphosphate + L-Lysyl-tRNA (R03658, EC 6.1.1.6). Catalysed by lysyl-tRNA synthetase, class II: kars1 (110506509), 110526389.
  L-Methionine => L-Methionyl-tRNA. ATP + L-Methionine + tRNA(Met) <=> AMP + Diphosphate + L-Methionyl-tRNA (R03659, EC 6.1.1.10). Catalysed by methionyl-tRNA synthetase: mars2 (110488988), mars1 (110494778).
  L-Methionyl-tRNA + 10-Formyltetrahydrofolate <=> Tetrahydrofolate + N-Formylmethionyl-tRNA (R03940, EC 2.1.2.9). Catalysed by methionyl-tRNA formyltransferase: 118944394, 118964941.
  L-Phenylalanine => L-Phenylalanyl-tRNA(Phe). ATP + L-Phenylalanine + tRNA(Phe) <=> AMP + Diphosphate + L-Phenylalanyl-tRNA(Phe) (R03660, EC 6.1.1.20). Catalysed by phenylalanyl-tRNA synthetase alpha chain: 110486499, fars2 (110535580), 110538291; phenylalanyl-tRNA synthetase beta chain: farsb (110504110).
  L-Proline => L-Prolyl-tRNA(Pro). ATP + L-Proline + tRNA(Pro) <=> AMP + Diphosphate + L-Prolyl-tRNA(Pro) (R03661, EC 6.1.1.15). Catalysed by prolyl-tRNA synthetase: pars2 (110520998); bifunctional glutamyl/prolyl-tRNA synthetase: eprs1 (110505247), 110506264.
  L-Serine => L-Seryl-tRNA(Ser). ATP + L-Serine + tRNA(Ser) <=> AMP + Diphosphate + L-Seryl-tRNA(Ser) (R03662, EC 6.1.1.11). Catalysed by seryl-tRNA synthetase: 110491853, sars2 (110503692), 110532757.
  L-Threonine => L-Threonyl-tRNA(Thr). ATP + L-Threonine + tRNA(Thr) <=> AMP + Diphosphate + L-Threonyl-tRNA(Thr) (R03663, EC 6.1.1.3). Catalysed by threonyl-tRNA synthetase: 110506709, 110520816, tars1 (110525133), 110526575, tars2 (110536337).
  L-Tryptophan => L-Tryptophanyl-tRNA(Trp). ATP + L-Tryptophan + tRNA(Trp) <=> AMP + Diphosphate + L-Tryptophanyl-tRNA(Trp) (R03664, EC 6.1.1.2). Catalysed by tryptophanyl-tRNA synthetase: wars1 (110498177), wars2 (110520415).
  L-Valine => L-Valyl-tRNA(Val). ATP + L-Valine + tRNA(Val) <=> AMP + Diphosphate + L-Valyl-tRNA(Val) (R03665, EC 6.1.1.9). Catalysed by valyl-tRNA synthetase: vars2 (110496893), vars1 (110534606).
  L-Aspartate => L-Aspartyl-tRNA(Asp). tRNA(Asp) + L-Aspartate + ATP <=> L-Aspartyl-tRNA(Asp) + Diphosphate + AMP (R05577, EC 6.1.1.12). Catalysed by aspartyl-tRNA synthetase: dars2 (110508748); aspartyl-tRNA synthetase: 110501541, dars1 (110520025).
  L-Glutamate => L-Glutamyl-tRNA(Glu). tRNA(Glu) + L-Glutamate + ATP <=> L-Glutamyl-tRNA(Glu) + Diphosphate + AMP (R05578, EC 6.1.1.17). Catalysed by glutamyl-tRNA synthetase: 110513275, ears2 (110514041); bifunctional glutamyl/prolyl-tRNA synthetase: eprs1, 110506264.
  L-Serine => L-Seryl-tRNA(Sec). ATP + L-Serine + tRNA(Sec) <=> AMP + Diphosphate + L-Seryl-tRNA(Sec) (R08218, EC 6.1.1.11). Catalysed by seryl-tRNA synthetase: 110491853, sars2, 110532757.
  L-Seryl-tRNA(Sec) => O-Phosphoseryl-tRNA(Sec). L-Seryl-tRNA(Sec) + ATP <=> O-Phosphoseryl-tRNA(Sec) + ADP (R08223, EC 2.7.1.164). Catalysed by O-phosphoseryl-tRNA(Sec) kinase: pstk (110531859), 110531886.
  O-Phosphoseryl-tRNA(Sec) => L-Selenocysteinyl-tRNA(Sec). O-Phosphoseryl-tRNA(Sec) + Selenophosphoric acid + H2O <=> L-Selenocysteinyl-tRNA(Sec) + 2 Orthophosphate (R08224, EC 2.9.1.2). Catalysed by O-phospho-L-seryl-tRNASec:L-selenocysteinyl-tRNA synthase: sepsecs (110500323).

Other genes on the map:
  KEF44_t08 (64985113): tRNA Ala [K14218]
  KEF44_t16 (64985103): tRNA Arg [K14219]
  KEF44_t09 (64985114): tRNA Asn [K14220]
  KEF44_t13 (64985117): tRNA Asp [K14221]
  KEF44_t10 (64985115): tRNA Cys [K14222]
  KEF44_t05 (64985111): tRNA Gln [K14223]
  KEF44_t20 (64985105): tRNA Glu [K14224]
  KEF44_t15 (64985102): tRNA Gly [K14225]
  KEF44_t17 (64985104): tRNA His [K14226]
  KEF44_t04 (64985098): tRNA Ile [K14227]
  KEF44_t14 (64985101): tRNA Lys [K14229]
  KEF44_t06 (64985112): tRNA Met [K14230]
  KEF44_t01 (64985121): tRNA Phe [K14231]
  KEF44_t22 (64985120): tRNA Pro [K14232]
  KEF44_t12 (64985100): tRNA Ser [K14233]
  KEF44_t21 (64985106): tRNA Thr [K14234]
  KEF44_t07 (64985099): tRNA Trp [K14235]
  KEF44_t11 (64985116): tRNA Tyr [K14236]
